Organism: Physcomitrium patens
Source: MapMan bin assignment (MapMan store resource 542)

Genes assigned to this bin (1):
- pp3c16_17660v3.1

MapMan bin: Protein modification > targeting peptide maturation > mitochondrion > MPP mitochondrial signal peptidase heterodimer > subunit beta
Identifier: 18.11.2.2.2
Parent bin: Protein modification > targeting peptide maturation > mitochondrion > MPP mitochondrial signal peptidase heterodimer
